A KEGG organism pathway
Organism: Anas acuta (northern pintail) (Eukaryotes > Animals > Birds > Anseriformes)
The steps and any description are KEGG's general ones. This genome's genes are matched to them by orthology.
Only part of this genome's gene assignments is listed here.

## Reaction sequence 1 (genes listed for only part of it)
(1) Dolichyl phosphate D-mannose + [Protein]-L-serine => (Man)1 (Ser/Thr)1. Dolichyl phosphate D-mannose + [Protein]-L-serine <=> Dolichyl phosphate + G13027 (R07620, EC 2.4.1.109). Catalysed by dolichyl-phosphate-mannose-protein mannosyltransferase: POMT1 (137842538), POMT2 (137857056).
(2) (Man)1 (Ser/Thr)1 => (GlcNAc)1 (Man)1 (Ser/Thr)1. UDP-N-acetyl-D-glucosamine + G13027 <=> UDP + G13087 (R11407, EC 2.4.1.312). Catalysed by protein O-mannose beta-1,4-N-acetylglucosaminyltransferase: POMGNT2 (137852606).
(3) (GlcNAc)1 (Man)1 (Ser/Thr)1 => O-mannose core M3. G13087 + UDP-N-acetyl-D-galactosamine <=> O-mannose core M3 + UDP (R12292, EC 2.4.1.313). Catalysed by beta-1,3-N-acetylgalactosaminyltransferase 2: B3GALNT2 (137853642).
(4) O-mannose core M3 => Phospho-core M3. O-mannose core M3 + ATP <=> Phospho-core M3 + ADP (R12293, EC 2.7.1.183). Catalysed by glycoprotein-mannosyl O6-kinase: POMK (137856289).
(5) New starting compound: CTP + D-Ribitol 5-phosphate => CDP-ribitol. Reaction R02921.
(6) CDP-ribitol + Phospho-core M3 => (GalNAc)1 (GlcNAc)1 (Man)1 (Rib-ol)1 (P)2 (Ser/Thr)1. Phospho-core M3 + CDP-ribitol <=> G13093 + CMP (R12294, EC 2.7.8.-). Catalysed by fukutin: FKTN (137847713).
(7) (GalNAc)1 (GlcNAc)1 (Man)1 (Rib-ol)1 (P)2 (Ser/Thr)1 => (GalNAc)1 (GlcNAc)1 (Man)1 (Rib-ol)2 (P)3 (Ser/Thr)1. G13093 + CDP-ribitol <=> G13094 + CMP (R12295, EC 2.7.8.-). Catalysed by fukutin-related protein: FKRP (137848974).
(8) (GalNAc)1 (GlcNAc)1 (Man)1 (Rib-ol)2 (P)3 (Ser/Thr)1 => (GalNAc)1 (GlcNAc)1 (Man)1 (Rib-ol)2 (Xyl)1 (P)3 (Ser/Thr)1. UDP-D-xylose + G13094 <=> UDP + G13095 (R12244, EC 2.4.2.61). Catalysed by alpha-dystroglycan beta1,4-xylosyltransferase: RXYLT1 (137849568).
(9) (GalNAc)1 (GlcNAc)1 (Man)1 (Rib-ol)2 (Xyl)1 (P)3 (Ser/Thr)1 => (GalNAc)1 (GlcA)1 (GlcNAc)1 (Man)1 (Rib-ol)2 (Xyl)1 (P)3 (Ser/Thr)1. Reaction R12296.
(10) (GalNAc)1 (GlcA)1 (GlcNAc)1 (Man)1 (Rib-ol)2 (Xyl)1 (P)3 (Ser/Thr)1 => (GalNAc)1 (GlcA)1 (GlcNAc)1 (Man)1 (Rib-ol)2 (Xyl)2 (P)3 (Ser/Thr)1. G13096 + UDP-D-xylose <=> G13097 + UDP (R12297, EC 2.4.2.-). Catalysed by glycosyltransferase-like protein LARGE: LARGE1 (137846798), LARGE2 (137857402).
(11) (GalNAc)1 (GlcA)1 (GlcNAc)1 (Man)1 (Rib-ol)2 (Xyl)2 (P)3 (Ser/Thr)1 => (GalNAc)1 (GlcA)2 (GlcNAc)1 (Man)1 (Rib-ol)2 (Xyl)2 (P)3 (Ser/Thr)1. G13097 + UDP-D-glucuronate <=> G13098 + UDP (R12298, EC 2.4.1.-). Catalysed by glycosyltransferase-like protein LARGE: LARGE1, LARGE2.

## Further reactions
(Man)1 (Ser/Thr)1 => (GlcNAc)1 (Man)1 (Ser/Thr)1. UDP-N-acetyl-D-glucosamine + G13027 <=> UDP + G13026 (R07619, EC 2.4.1.-). Catalysed by beta-1,2-N-acetylglucosaminyltransferase: POMGNT1 (137860090).
(GlcNAc)1 (Man)1 (Ser/Thr)1 => (GlcNAc)2 (Man)1 (Ser/Thr)1. UDP-N-acetyl-D-glucosamine + G13026 <=> UDP + G13028 (R07621, EC 2.4.1.-). Catalysed by mannosyl alpha-1,6-glycoprotein beta-1,6-N-acetyl-glucosaminyltransferase, isozyme B: MGAT5B (137841775).

## Other genes on the map
ST3GAL3 (137860002): N-acetyllactosaminide alpha-2,3-sialyltransferase (sialyltransferase 6) [K00781; EC 2.4.3.6]
FUT9 (137854474): 4-galactosyl-N-acetylglucosaminide 3-alpha-L-fucosyltransferase [K03663; EC 2.4.1.152]
B4GALT1 (137848265): beta-1,4-galactosyltransferase 1 [K07966; EC 2.4.1.22, 2.4.1.90, 2.4.1.38, 2.4.1.-]
B4GALT2 (137860159): beta-1,4-galactosyltransferase 2 [K07967; EC 2.4.1.22, 2.4.1.90, 2.4.1.38, 2.4.1.-]
B4GALT3 (137845776): beta-1,4-galactosyltransferase 3 [K07968; EC 2.4.1.90, 2.4.1.38, 2.4.1.-]
137864078: beta-1,4-galactosyltransferase 3 [K07968; EC 2.4.1.90, 2.4.1.38, 2.4.1.-]
CHST10 (137855901): carbohydrate 3-sulfotransferase 10 [K09674; EC 2.8.2.-]
B3GAT2 (137854605): galactosylgalactosylxylosylprotein 3-beta-glucuronosyltransferase 2 [K10157; EC 2.4.1.135]

This pathway is Mannose type O-glycan biosynthesis - Anas acuta (northern pintail).
KEGG pathway aacu00515
Class: Metabolism > Glycan biosynthesis and metabolism

Biosynthesis of mammalian O-mannosyl glycans is initiated by the transfer of mannose from mannose-P-Dol to serine or threonine residue, followed by extensions with N-acetylglucosamine (GlcNAc) and galactose (Gal) to generate core M1, M2 and M3 glycans. Core M1 and M2 glycans can then be further attached by fucose residues, sialic acid terminals and sulfatded glucuroinc acid terminals. Core M3 glycan is involved in the synthesis of alpha-dystroglycan, a heavily glycosylated protein found in muscle and brain tissues. Core M3 glycan contains a tandem repeat of ribitol 5-phosphate (Rbo5P) and -alpha3-GlcA-beta3-Xyl- repeating structures. Defects of genes encoding core glycans and modified core M3 glycans are associated with various congenital diseases, such as muscular dystrophies caused by reduced O-mannosylation of alpha-dystroglycan in skeletal muscles.
